Protein modification > phosphorylation > STE protein kinase superfamily > protein kinase (MAP3K-MEKK)
Oryza sativa ssp. indica, MapMan bin assignment (PLAZA 5.0)

Identifier: 18.4.2.2
Parent bin: Protein modification > phosphorylation > STE protein kinase superfamily

Genes assigned to this bin (20):
OsR498G0101829500.01, OsR498G0408615000.01, OsR498G0101831600.01, OsR498G0816100400.01, OsR498G0713419000.01, OsR498G0305741500.01, OsR498G0917329300.01, OsR498G0305621000.01, OsR498G0409429000.01, OsR498G0204841300.01, OsR498G0101832600.01, OsR498G0203569900.01, OsR498G1119591700.01, OsR498G0204841500.01, OsR498G0204108200.01, OsR498G0409066400.01, OsR498G0511282400.01, OsR498G0307097600.01, OsR498G0204480400.01, OsR498G0511283000.01
